Organism: Avicennia marina
Source: MapMan bin assignment (PLAZA 5.0)

Genes assigned to this bin (1):
- MSTRG.5609

MapMan bin: RNA biosynthesis > organelle machinery > RNA polymerase activities > plastid-encoded RNA polymerase (PEP) complex > regulatory co-factor components > component TAC13
Identifier: 15.6.1.2.3.4
Parent bin: RNA biosynthesis > organelle machinery > RNA polymerase activities > plastid-encoded RNA polymerase (PEP) complex > regulatory co-factor components
